Organism: Streptococcus gallolyticus. Proteins placed by automatic annotation (unreviewed entries).

Sub-pathway: D-glyceraldehyde 3-phosphate and glycerone phosphate from D-glucose
Step 2 of 4: glucose-6-phosphate isomerase (EC 5.3.1.9). Genes: pgi (SAMN05660328_10616, A0A1I7IRX6)
  alpha-D-glucose 6-phosphate = beta-D-fructose 6-phosphate [RHEA:11816]
Step 3 of 4: 6-phosphofructokinase (EC 2.7.1.11). Genes: pfkA (SAMN05660328_101549, A0A139QQ57)
  beta-D-fructose 6-phosphate + ATP = beta-D-fructose 1,6-bisphosphate + ADP + H(+) [RHEA:16109]

Sub-pathway: D-glyceraldehyde 3-phosphate from glycerone phosphate
Step 1 of 1: triose-phosphate isomerase (EC 5.3.1.1). Genes: tpiA (SAMN05660328_102382, A0A060RLE9)
  D-glyceraldehyde 3-phosphate = dihydroxyacetone phosphate [RHEA:18585]

Sub-pathway: pyruvate from D-glyceraldehyde 3-phosphate
Step 2 of 5: phosphoglycerate kinase (EC 2.7.2.3). Genes: pgk (SAMN05660328_10713, A0A1I7IYY0)
  (2R)-3-phosphoglycerate + ATP = (2R)-3-phospho-glyceroyl phosphate + ADP [RHEA:14801]
Step 3 of 5: phosphoglycerate mutase (2,3-diphosphoglycerate-dependent) (EC 5.4.2.11); phosphoglycerate mutase (2,3-diphosphoglycerate-independent) (EC 5.4.2.12). Genes: gpmA (SAMN05660328_101132, A0A060RI69)
  (2R)-2-phosphoglycerate = (2R)-3-phosphoglycerate [RHEA:15901]
Step 4 of 5: phosphopyruvate hydratase (EC 4.2.1.11). Genes: eno (SAMN05660328_102459, A0A060RIF6)
  (2R)-2-phosphoglycerate = phosphoenolpyruvate + H2O [RHEA:10164]
Step 5 of 5: pyruvate kinase (EC 2.7.1.40). Genes: SAMN05660328_101550 (A0A139QQ39)
  pyruvate + ATP = phosphoenolpyruvate + ADP + H(+) [RHEA:18157]

Pathway: glycolysis (carbohydrate degradation) in Streptococcus gallolyticus.
